AMP biosynthesis via de novo pathway in Ruania alba

Class: Purine metabolism. Proteins placed by automatic annotation (unreviewed entries).

Sub-pathway: AMP from IMP
Step 1 of 2: adenylosuccinate synthase (EC 6.3.4.4). Genes: purA (SAMN04488554_2239, A0A1H5KGN8)
  IMP + L-aspartate + GTP = N(6)-(1,2-dicarboxyethyl)-AMP + GDP + phosphate + 2 H(+) [RHEA:15753]
Step 2 of 2: adenylosuccinate lyase (EC 4.3.2.2). Genes: SAMN04488554_2586 (A0A1H5L2T3)
  N(6)-(1,2-dicarboxyethyl)-AMP = fumarate + AMP [RHEA:16853]
  (2S)-2-[5-amino-1-(5-phospho-beta-D-ribosyl)imidazole-4-carboxamido]succinate = 5-amino-1-(5-phospho-beta-D-ribosyl)imidazole-4-carboxamide + fumarate [RHEA:23920]
